# Alanine, aspartate and glutamate metabolism - Paramixta manurensis
KEGG pathway pmak00250
Organism: Paramixta manurensis (Prokaryotes > Bacteria > Enterobacteria > Paramixta)
Derived from the reference map by orthology, which does not show that the pathway is active here.
Class: Metabolism > Amino acid metabolism

GABA (gamma-Aminobutyrate) shunt (module M00027, partly present)
1. L-Glutamate => 4-Aminobutanoate. Reaction R00261. No gene is listed for this step.
2. 4-Aminobutanoate <=> Succinate semialdehyde. 4-Aminobutanoate + 2-Oxoglutarate <=> Succinate semialdehyde + L-Glutamate (R01648, EC 2.6.1.19). Catalysed by 4-aminobutyrate aminotransferase / (S)-3-amino-2-methylpropionate transaminase / 5-aminovalerate transaminase: PMPD1_2812.
3. Succinate semialdehyde => Succinate. Succinate semialdehyde + NAD+ + H2O <=> Succinate + NADH + H+ (R00713, EC 1.2.1.16). Catalysed by succinate-semialdehyde dehydrogenase / glutarate-semialdehyde dehydrogenase: PMPD1_1709, PMPD1_3455, PMPD1_4178. Alternatively: Succinate semialdehyde + NADP+ + H2O <=> Succinate + NADPH + H+ (R00714, EC 1.2.1.16, 1.2.1.79). Catalysed by succinate-semialdehyde dehydrogenase / glutarate-semialdehyde dehydrogenase: PMPD1_1709, PMPD1_3455, PMPD1_4178.

Further reactions
- L-Glutamate <=> Ammonia + 2-Oxoglutarate. L-Glutamate + NADP+ + H2O <=> 2-Oxoglutarate + Ammonia + NADPH + H+ (R00248, EC 1.4.1.13). Catalysed by glutamate synthase (NADPH) large chain: PMPD1_0476; glutamate synthase (NADPH) small chain: PMPD1_0475.
- L-Glutamine + 2-Oxoglutarate => L-Glutamate. 2 L-Glutamate + NADP+ <=> L-Glutamine + 2-Oxoglutarate + NADPH + H+ (R00114, EC 1.4.1.13). Catalysed by glutamate synthase (NADPH) large chain: PMPD1_0476; glutamate synthase (NADPH) small chain: PMPD1_0475.
- L-Glutamate => L-Glutamine. ATP + L-Glutamate + Ammonia <=> ADP + Orthophosphate + L-Glutamine (R00253, EC 6.3.1.2). Catalysed by glutamine synthetase: PMPD1_4196.
- L-Glutamine => Ammonia + L-Glutamate. L-Glutamine + H2O <=> L-Glutamate + Ammonia (R00256, EC 6.3.5.5). Catalysed by carbamoyl-phosphate synthase large subunit: PMPD1_0814; carbamoyl-phosphate synthase small subunit: PMPD1_0813.
- L-Glutamine => Carbamoyl phosphate. 2 ATP + L-Glutamine + HCO3- + H2O <=> 2 ADP + Orthophosphate + L-Glutamate + Carbamoyl phosphate (R00575, EC 6.3.5.5). Catalysed by carbamoyl-phosphate synthase large subunit: PMPD1_0814; carbamoyl-phosphate synthase small subunit: PMPD1_0813.
- 2-Oxoglutaramate => 2-Oxoglutarate. 2-Oxoglutaramate + H2O <=> 2-Oxoglutarate + Ammonia (R00269, EC 3.5.1.3). Catalysed by omega-amidase: PMPD1_1004.
- L-Glutamine => D-Glucosamine 6-phosphate. L-Glutamine + D-Fructose 6-phosphate <=> L-Glutamate + D-Glucosamine 6-phosphate (R00768, EC 2.6.1.16). Catalysed by glutamine---fructose-6-phosphate transaminase (isomerizing): PMPD1_4316.
- L-Glutamine => 5-Phosphoribosylamine. 5-Phosphoribosylamine + Diphosphate + L-Glutamate <=> L-Glutamine + 5-Phospho-alpha-D-ribose 1-diphosphate + H2O (R01072, EC 2.4.2.14). Catalysed by amidophosphoribosyltransferase: PMPD1_3024.
- (S)-1-Pyrroline-5-carboxylate <=> L-Glutamate. (S)-1-Pyrroline-5-carboxylate + NAD+ + 2 H2O <=> L-Glutamate + NADH + H+ (R00707, EC 1.2.1.88). Catalysed by RHH-type transcriptional regulator, proline utilization regulon repressor / proline dehydrogenase / delta 1-pyrroline-5-carboxylate dehydrogenase: PMPD1_2607.
- (S)-1-Pyrroline-5-carboxylate <=> L-Glutamate. (S)-1-Pyrroline-5-carboxylate + NADP+ + 2 H2O <=> L-Glutamate + NADPH + H+ (R00708, EC 1.2.1.88). Catalysed by RHH-type transcriptional regulator, proline utilization regulon repressor / proline dehydrogenase / delta 1-pyrroline-5-carboxylate dehydrogenase: PMPD1_2607.
- L-Alanine <=> Pyruvate. L-Alanine + 2-Oxoglutarate <=> Pyruvate + L-Glutamate (R00258, EC 2.6.1.2). Catalysed by alanine-synthesizing transaminase: PMPD1_3001.
- 2-Oxosuccinamate => Oxaloacetate. 2-Oxosuccinamate + H2O <=> Oxaloacetate + Ammonia (R00348, EC 3.5.1.3). Catalysed by omega-amidase: PMPD1_1004.
- L-Aspartate <=> Oxaloacetate. L-Aspartate + 2-Oxoglutarate <=> Oxaloacetate + L-Glutamate (R00355, EC 2.6.1.1). Catalysed by aspartate aminotransferase: PMPD1_1092, PMPD1_1899; aspartate aminotransferase: PMPD1_1673.
- L-Aspartate => Oxaloacetate. L-Aspartate + H2O + Oxygen <=> Oxaloacetate + Ammonia + Hydrogen peroxide (R00357, EC 1.4.3.16). Catalysed by L-aspartate oxidase: PMPD1_3343.
- L-Aspartate => L-Alanine. L-Aspartate <=> L-Alanine + CO2 (R00397, EC 4.1.1.12). Catalysed by aspartate 4-decarboxylase: PMPD1_0208.
- L-Asparagine => L-Aspartate. L-Asparagine + H2O <=> L-Aspartate + Ammonia (R00485, EC 3.5.1.1). Catalysed by L-asparaginase: PMPD1_2386; L-asparaginase / beta-aspartyl-peptidase: PMPD1_1580.
- L-Aspartate => Fumarate. L-Aspartate <=> Fumarate + Ammonia (R00490, EC 4.3.1.1). Catalysed by aspartate ammonia-lyase: PMPD1_3943.
- L-Aspartate <=> L-Asparagine. ATP + L-Aspartate + L-Glutamine + H2O <=> AMP + Diphosphate + L-Asparagine + L-Glutamate (R00578, EC 6.3.5.4). Catalysed by asparagine synthase (glutamine-hydrolysing): PMPD1_1420.
- L-Aspartate => N6-(1,2-Dicarboxyethyl)-AMP. GTP + IMP + L-Aspartate <=> GDP + Orthophosphate + N6-(1,2-Dicarboxyethyl)-AMP (R01135, EC 6.3.4.4). Catalysed by adenylosuccinate synthase: PMPD1_3909.
- N6-(1,2-Dicarboxyethyl)-AMP => Fumarate. N6-(1,2-Dicarboxyethyl)-AMP <=> Fumarate + AMP (R01083, EC 4.3.2.2). Catalysed by adenylosuccinate lyase: PMPD1_1855.
- L-Aspartate => N-Carbamoyl-L-aspartate. Carbamoyl phosphate + L-Aspartate <=> Orthophosphate + N-Carbamoyl-L-aspartate (R01397, EC 2.1.3.2). Catalysed by aspartate carbamoyltransferase catalytic subunit: PMPD1_0546; aspartate carbamoyltransferase regulatory subunit: PMPD1_0545.
- L-Aspartate => N-(L-Arginino)succinate. ATP + L-Citrulline + L-Aspartate <=> AMP + Diphosphate + N-(L-Arginino)succinate (R01954, EC 6.3.4.5). Catalysed by argininosuccinate synthase: PMPD1_4095.
- N-(L-Arginino)succinate => Fumarate. N-(L-Arginino)succinate <=> Fumarate + L-Arginine (R01086, EC 4.3.2.1). Catalysed by argininosuccinate lyase: PMPD1_4094.
